Organism: Petunia axillaris
Source: MapMan bin assignment (PLAZA 5.0)

Genes assigned to this bin (7):
Peaxi162Scf00332g00431 Peaxi162Scf00430g00515 Peaxi162Scf00051g00732 Peaxi162Scf00632g00022 Peaxi162Scf00332g00430 Peaxi162Scf00430g00059 Peaxi162Scf00827g00520

MapMan bin: Cell cycle organisation > mitosis and meiosis > sister chromatid separation > cohesin establishment > cohesin cofactor (PDS5)
Identifier: 13.3.4.3.2
Parent bin: Cell cycle organisation > mitosis and meiosis > sister chromatid separation > cohesin establishment
